EMBL GEMs Faecalicatena contorta 2789STDY5834876: genome-scale metabolic model of Faecalicatena contorta 2789STDY5834876
Built automatically with CarveMe from the RefSeq genome (Machado et al. 2018, PMID 30192979).

The model has 1386 reactions, 1015 metabolites and 784 genes. Metabolites by compartment: cytosol 752, extracellular space 144, periplasm 119.
The model file names no subsystems; reactions are grouped by the subsystem or pathway that their identifiers have in BiGG, VMH, KEGG or MetaCyc, so a group may be only a fragment of its pathway.

Subsystems (reactions, genes):
- Exchange and demand reactions: 148, 0
- Cell Envelope Biosynthesis: 108, 40
- Glycerophospholipid metabolism: 104, 17
- Cofactor and Prosthetic Group Biosynthesis: 101, 81
- Alternate Carbon Metabolism: 97, 133
- Transport, Inner Membrane: 88, 53
- Nucleotide Salvage Pathway: 85, 58
- Transport: 80, 98
- Membrane Lipid Metabolism: 49, 9
- Transport, Outer Membrane Porin: 37, 1
- Arginine and proline metabolism: 29, 24
- Transport, extracellular: 29, 21
- Inorganic Ion Transport and Metabolism: 26, 17
- Purine and Pyrimidine Biosynthesis: 23, 26
- Reactions with no subsystem: 23, 21
- Tyrosine, Tryptophan, and Phenylalanine Metabolism: 23, 29
- Glycolysis / Gluconeogenesis: 22, 38
- Methionine Metabolism: 18, 11
- Valine, leucine, and isoleucine metabolism: 15, 14
- Pentose phosphate pathway: 14, 26
- Cysteine Metabolism: 13, 12
- Pyruvate metabolism: 12, 25
- Amino acids and related molecules: 12, 9
- Threonine and Lysine Metabolism: 12, 18
- Folate Metabolism: 12, 8
- Histidine metabolism: 10, 13
- Alanine and Aspartate Metabolism: 9, 12
- Citric Acid Cycle: 8, 9
- Glycine and Serine Metabolism: 8, 14
- Carbohydrates and related molecules: 7, 4
- 4 hydroxyphenylacetate catabolism: 6, 1
- Vitamins and Cofactor Biosynthesis: 6, 3
- Amino Acid Metabolism: 6, 6
- Methylglyoxal Metabolism: 5, 8
- Energy Metabolism: 5, 9
- Glutamate metabolism: 5, 12
- NAD Metabolism: 5, 2
- Butanoate metabolism: 4, 3
- Oxidative Phosphorylation: 4, 6
- Galactose metabolism: 4, 3
- Xylan Metabolism: 4, 1
- Glycine, serine, alanine, and threonine metabolism: 4, 4
- Anaplerotic Reactions: 4, 4
- Aromatic Acid Breakdown: 3, 2
- Fatty Acid Degradation: 3, 3
- Lysine biosynthesis: 3, 1
- Nucleotide Metabolism: 3, 3
- Sulfur metabolism: 3, 1
- Nitrogen metabolism: 3, 1
- Fatty acid activation: 3, 2
- Membrane Metabolism: 3, 1
- Fructose and mannose metabolism: 3, 5
- Transport, Outer Membrane: 3, 1
- Central Metabolism: 3, 5
- Lipids: 2, 1
- Thiamine metabolism: 2, 0
- Glycerolipid metabolism: 2, 3
- Tryptophan metabolism: 2, 2
- Aromatic Compound degradation: 2, 0
- Starch and sucrose metabolism: 2, 4
- Pyrimidine metabolism: 2, 2
- Secondary transporters: 2, 3
- Folate biosynthesis: 2, 2
- Pyrimidine catabolism: 2, 3
- Riboflavin metabolism: 2, 2
- Glucan Metabolism: 2, 1
- Glyoxylate and dicarboxylate metabolism: 2, 2
- Biomass and maintenance functions: 2, 3
- Gluconeogenesis: 2, 1
- Fatty Acid Metabolism: 2, 0
- Respiration: 2, 2
- Benzoate degradation: 1, 1
- Urea cycle and metabolism of amino groups: 1, 1
- Nucleotides: 1, 1
- IMP Biosynthesis: 1, 2
- Starch metabolism: 1, 1
- ATP-driven transport: 1, 3
- Urea cycle/amino group metabolism: 1, 1
- Glycine, serine and threonine metabolism: 1, 0
- Cellulose Metabolism: 1, 0
- Other Amino Acid Metabolism: 1, 1
- Other function: 1, 1
- Phenylacetyl-CoA pathway: 1, 0
- Glyoxylate Metabolism: 1, 1
- Glycogen Metabolism: 1, 1
- Calvin cycle/Pentose phosphate pathway: 1, 1
- Glutathione metabolism: 1, 1
- Nitrite metabolism: 1, 1
- Channel-type facilitator: 1, 3
- Murein Recycling: 1, 1
- Laminarine Metabolism: 1, 1
- Photosynthesis: 1, 2
- 1 2 Propanediol Catabolism: 1, 1
- Nicotinate and nicotinamide metabolism: 1, 1
- Nitrate Reduction Pathway: 1, 0
- Photorespiration/Glyoxylate Degredation: 1, 1
- TCA cycle: 1, 1
- Phenylalanine metabolism: 1, 0
- Propanoate metabolism: 1, 1
- Nucleotides and nucleic acids: 1, 1
- Raffinose Metabolism: 1, 3
- Alternate Carbon source: 1, 2
- Oxidoreduction of electron transfer metabolites: 1, 0
- SUCC transport: 1, 1
- Lipopolysaccharide biosynthesis: 1, 1
- Cofactor and Prosthetic Group Metabolism: 1, 1

Biomass reaction Biomass reaction: 0.000215957 10-Formyltetrahydrofolate + 0.497466 L-Alanine + 0.000215957 S-Adenosyl-L-methionine + 0.286451 L-Arginine + 0.233442 L-Asparagine + 0.233442 L-Aspartate + 52.4155 ATP + 0.00504062 Calcium + 0.00504062 Chloride + 0.000557809 Coenzyme A + 9.68419e-05 Co2+ + 0.129292 CTP + 0.000686609 Cu2+ + 0.0886878 L-Cysteine + 0.0253397 DATP + 0.0261638 DCTP + 0.0261638 DGTP + 0.0253397 DTTP + 0.000215957 Flavin adenine dinucleotide oxidized + 0.00650293 Fe2+ + 0.00756142 Fe3+ + 0.254849 L-Glutamine + 0.254849 L-Glutamate + 0.59329 Glycine + 0.208303 GTP + 47.0666 H2O + 0.0917461 L-Histidine + 0.281354 L-Isoleucine + 0.189029 Potassium + 0.436303 L-Leucine + 0.332324 L-Lysine + 0.148832 L-Methionine + 0.00840103 Magnesium + 0.000215957 5,10-Methylenetetrahydrofolate + 0.000669178 Mn2+ + 9.68419e-05 Menaquinol 8 + 0.00177318 Nicotinamide adenine dinucleotide + 0.000432883 Nicotinamide adenine dinucleotide phosphate + 0.179414 L-Phenylalanine + 0.214074 L-Proline + 0.000215957 Pyridoxal 5'-phosphate + 0.000215957 Riboflavin + 0.208977 L-Serine + 0.004201 Sulfate + 0.000215957 5,6,7,8-Tetrahydrofolate + 0.000215957 Thiamine diphosphate + 0.245675 L-Threonine + 0.0550478 L-Tryptophan + 0.133541 L-Tyrosine + 0.0968419 Undecaprenyl-diphospho-N-acetylmuramoyl-(N-acetylglucosamine)-L-ala-D-glu-meso-2,6-diaminopimeloyl-D-ala-D-ala + 0.139553 UTP + 0.409798 L-Valine + 0.000330231 Zinc => 52.2462 ADP + 52.2462 H+ + 52.242 Phosphate + 0.749462 Diphosphate